One subsystem of 2769485.3 (emmamglass/ProbioticsAndWomensHealth), a genome-scale metabolic model of Parvimonas parva: 3 reactions and 4 genes.
The model file names no subsystems; reactions are grouped by the subsystem or pathway that their identifiers have in BiGG, VMH, KEGG or MetaCyc, so a group may be only a fragment of its pathway.
The model names genes by KEGG entries, such as pmic:NW74_06345. These are probably homologs, not this organism's own genes.

1. Glutamate Racemase, EC 5.1.1.3
   L-Glutamate ⇌ D-Glutamate  (cytosol)
   Genes: pmic:NW74_06345

2. UDP-N-acetylmuramoyl-L-alanine:D-glutamate ligase(ADP-forming), EC 6.3.2.9
   UDP-N-acetylmuramoyl-L-alanine + D-Glutamate + ATP → UDP-N-acetylmuramoyl-L-alanyl-D-glutamate + ADP + Phosphate + H+  (cytosol)
   Genes: pmic:NW74_02270 or mfv:Mfer_0337

3. UDP-N-acetylmuramate:L-alanine ligase (ADP-forming), EC 6.3.2.8
   ATP + L-Alanine + UDP-MurNAc → ADP + Phosphate + H+ + UDP-N-acetylmuramoyl-L-alanine  (cytosol)
   Genes: pmic:NW74_03120

Subsystem: D-Glutamine and D-glutamate metabolism